L-valine biosynthesis in Vibrio ezurae NBRC 102218

Class: Amino-acid biosynthesis. Proteins placed by automatic annotation (unreviewed entries).

Sub-pathway: L-valine from pyruvate
Step 1 of 4: acetolactate synthase (EC 2.2.1.6). Genes: ilvI (VEZ01S_05_01150, U3AFN0), ilvH (VEZ01S_05_01140, U3AYC1), ilvG (VEZ01S_51_00100, U3B6R6)
  2 pyruvate + H(+) = (2S)-2-acetolactate + CO2 [RHEA:25249]
Step 2 of 4: ketol-acid reductoisomerase (NADP(+)) (EC 1.1.1.86); ketol-acid reductoisomerase [NAD(P)(+)] (EC 1.1.1.383). Genes: ilvC (VEZ01S_57_00030, U3B5Z1)
  (2R)-2,3-dihydroxy-3-methylbutanoate + NADP(+) = (2S)-2-acetolactate + NADPH + H(+) [RHEA:22068]
  (2R,3R)-2,3-dihydroxy-3-methylpentanoate + NADP(+) = (S)-2-ethyl-2-hydroxy-3-oxobutanoate + NADPH + H(+) [RHEA:13493]
Step 3 of 4: dihydroxy-acid dehydratase (EC 4.2.1.9). Genes: ilvD (VEZ01S_51_00070, U3CIX5)
  (2R,3R)-2,3-dihydroxy-3-methylpentanoate = (S)-3-methyl-2-oxopentanoate + H2O [RHEA:27694]
  (2R)-2,3-dihydroxy-3-methylbutanoate = 3-methyl-2-oxobutanoate + H2O [RHEA:24809]
Step 4 of 4: branched-chain-amino-acid transaminase (EC 2.6.1.42). Genes: ilvE (VEZ01S_51_00080, U3B5A8)
  L-isoleucine + 2-oxoglutarate = (S)-3-methyl-2-oxopentanoate + L-glutamate [RHEA:24801]
  L-valine + 2-oxoglutarate = 3-methyl-2-oxobutanoate + L-glutamate [RHEA:24813]
  L-leucine + 2-oxoglutarate = 4-methyl-2-oxopentanoate + L-glutamate [RHEA:18321]
